Glycolysis in Pedobacter caeni

Class: Carbohydrate degradation. Proteins placed by automatic annotation (unreviewed entries).

Sub-pathway: D-glyceraldehyde 3-phosphate and glycerone phosphate from D-glucose
Step 2 of 4: glucose-6-phosphate isomerase (EC 5.3.1.9). Genes: pgi (SAMN04488522_103212, A0A1M5DFS5)
  alpha-D-glucose 6-phosphate = beta-D-fructose 6-phosphate [RHEA:11816]
Step 3 of 4: 6-phosphofructokinase (EC 2.7.1.11). Genes: pfkA (SAMN04488522_102387, A0A1M4ZMK1), pfkA (SAMN04488522_107219, A0A1M5MKF8)
  beta-D-fructose 6-phosphate + ATP = beta-D-fructose 1,6-bisphosphate + ADP + H(+) [RHEA:16109]
Step 4 of 4: fructose-bisphosphate aldolase (EC 4.1.2.13). Genes: SAMN04488522_104554 (A0A1M5H8U4)
  beta-D-fructose 1,6-bisphosphate = D-glyceraldehyde 3-phosphate + dihydroxyacetone phosphate [RHEA:14729]

Sub-pathway: D-glyceraldehyde 3-phosphate from glycerone phosphate
Step 1 of 1: triose-phosphate isomerase (EC 5.3.1.1). Genes: tpiA (SAMN04488522_104109, A0A1M5G8H3)
  D-glyceraldehyde 3-phosphate = dihydroxyacetone phosphate [RHEA:18585]

Sub-pathway: pyruvate from D-glyceraldehyde 3-phosphate
Step 2 of 5: phosphoglycerate kinase (EC 2.7.2.3). Genes: pgk (SAMN04488522_102320, A0A1M4ZHW5)
  (2R)-3-phosphoglycerate + ATP = (2R)-3-phospho-glyceroyl phosphate + ADP [RHEA:14801]
Step 3 of 5: phosphoglycerate mutase (2,3-diphosphoglycerate-dependent) (EC 5.4.2.11); phosphoglycerate mutase (2,3-diphosphoglycerate-independent) (EC 5.4.2.12). Genes: gpmI (SAMN04488522_104899, A0A1M5I0H9), gpmA (SAMN04488522_106249, A0A1M5L7Z7)
  (2R)-2-phosphoglycerate = (2R)-3-phosphoglycerate [RHEA:15901]
Step 4 of 5: phosphopyruvate hydratase (EC 4.2.1.11). Genes: eno (SAMN04488522_103588, A0A1M5EBW4)
  (2R)-2-phosphoglycerate = phosphoenolpyruvate + H2O [RHEA:10164]
Step 5 of 5: pyruvate kinase (EC 2.7.1.40). Genes: SAMN04488522_10763 (A0A1M5M4J7)
  pyruvate + ATP = phosphoenolpyruvate + ADP + H(+) [RHEA:18157]
